MapMan bin: Cell wall organisation > pectin > homogalacturonan > biosynthesis > methyltransferase (QUA)
Species: Oryza sativa ssp. indica
Database: MapMan bin assignment (PLAZA 5.0)
Identifier: 21.3.1.1.2
Parent bin: Cell wall organisation > pectin > homogalacturonan > biosynthesis

Genes assigned to this bin (1):
- OsR498G0409101200.01
